A KEGG organism pathway
Organism: Bacillus licheniformis ATCC 14580 (Prokaryotes > Bacteria > Bacilli > Bacillus)
Derived from the reference map by orthology, which does not show that the pathway is active here.

[Reactions]
- 1D-myo-Inositol 3-phosphate => myo-Inositol. 1D-myo-Inositol 3-phosphate + H2O <=> myo-Inositol + Orthophosphate (R01187, EC 3.1.3.25). Catalysed by myo-inositol-1(or 4)-monophosphatase: suhB (BL05151).
- Inositol 1-phosphate => myo-Inositol. Inositol 1-phosphate + H2O <=> myo-Inositol + Orthophosphate (R01185, EC 3.1.3.25). Catalysed by myo-inositol-1(or 4)-monophosphatase: suhB.
- myo-Inositol <=> 2,4,6/3,5-Pentahydroxycyclohexanone. myo-Inositol + NAD+ <=> 2,4,6/3,5-Pentahydroxycyclohexanone + NADH + H+ (R01183, EC 1.1.1.18). Catalysed by myo-inositol 2-dehydrogenase / D-chiro-inositol 1-dehydrogenase: idh (BL00240).
- 2,4,6/3,5-Pentahydroxycyclohexanone <=> 3D-3,5/4-Trihydroxycyclohexane-1,2-dione. 2,4,6/3,5-Pentahydroxycyclohexanone <=> 3D-3,5/4-Trihydroxycyclohexane-1,2-dione + H2O (R02782, EC 4.2.1.44). Catalysed by inosose dehydratase: iolE (BL00242).
- 3D-3,5/4-Trihydroxycyclohexane-1,2-dione => 5-Deoxy-D-glucuronate. 3D-3,5/4-Trihydroxycyclohexane-1,2-dione + H2O <=> 5-Deoxy-D-glucuronate (R08603, EC 3.7.1.22). Catalysed by 3D-(3,5/4)-trihydroxycyclohexane-1,2-dione acylhydrolase (decyclizing): iolD (BL00243).
- 5-Deoxy-D-glucuronate <=> 2-Deoxy-5-keto-D-gluconic acid (R08503, EC 5.3.1.30). Catalysed by 5-deoxy-glucuronate isomerase: iolB (BL00245).
- 2-Deoxy-5-keto-D-gluconic acid => 2-Deoxy-5-keto-D-gluconic acid 6-phosphate. 2-Deoxy-5-keto-D-gluconic acid + ATP <=> 2-Deoxy-5-keto-D-gluconic acid 6-phosphate + ADP (R05661, EC 2.7.1.92). Catalysed by 5-dehydro-2-deoxygluconokinase: iolC (BL00244).
- 2-Deoxy-5-keto-D-gluconic acid 6-phosphate => Glycerone phosphate + 3-Oxopropanoate. 2-Deoxy-5-keto-D-gluconic acid 6-phosphate <=> 3-Oxopropanoate + Glycerone phosphate (R05378, EC 4.1.2.29). Catalysed by 6-phospho-5-dehydro-2-deoxy-D-gluconate aldolase: fbaB (BL00237).
- 3-Oxopropanoate => Acetyl-CoA. 3-Oxopropanoate + CoA + NAD+ <=> Acetyl-CoA + CO2 + NADH + H+ (R00705, EC 1.2.1.18, 1.2.1.27). Catalysed by malonate-semialdehyde dehydrogenase (acetylating) / methylmalonate-semialdehyde dehydrogenase: mmsA (BL00293), iolA (BL00246).
- 3-Oxopropanoate => Acetyl-CoA. 3-Oxopropanoate + CoA + NADP+ <=> Acetyl-CoA + CO2 + NADPH + H+ (R00706, EC 1.2.1.18). Catalysed by malonate-semialdehyde dehydrogenase (acetylating) / methylmalonate-semialdehyde dehydrogenase: mmsA, iolA.
- Glycerone phosphate => D-Glyceraldehyde 3-phosphate. D-Glyceraldehyde 3-phosphate <=> Glycerone phosphate (R01015, EC 5.3.1.1). Catalysed by triosephosphate isomerase (TIM): tpiA (BL03466).
- myo-Inositol 4-phosphate => myo-Inositol. myo-Inositol 4-phosphate + H2O <=> myo-Inositol + Orthophosphate (R01186, EC 3.1.3.25). Catalysed by myo-inositol-1(or 4)-monophosphatase: suhB.
- Phytic acid => D-myo-Inositol 1,2,4,5,6-pentakisphosphate. Phytic acid + H2O <=> D-myo-Inositol 1,2,4,5,6-pentakisphosphate + Orthophosphate (R03371, EC 3.1.3.8). Catalysed by 3-phytase: phyL (BL01844).
- 1D-chiro-Inositol <=> 1-Keto-D-chiro-inositol. 1D-chiro-Inositol + NAD+ <=> 1-Keto-D-chiro-inositol + NADH + H+ (R09951, EC 1.1.1.369). Catalysed by myo-inositol 2-dehydrogenase / D-chiro-inositol 1-dehydrogenase: idh.
- 1-Keto-D-chiro-inositol <=> 2,4,6/3,5-Pentahydroxycyclohexanone (R09952, EC 5.3.99.11). Catalysed by 2-keto-myo-inositol isomerase: iolI (BL00238).
- scyllo-Inositol <=> 2,4,6/3,5-Pentahydroxycyclohexanone. scyllo-Inositol + NAD+ <=> 2,4,6/3,5-Pentahydroxycyclohexanone + NADH + H+ (R09953, EC 1.1.1.370). Catalysed by scyllo-inositol 2-dehydrogenase (NAD+): yisS (BL01338).
- scyllo-Inositol <=> 2,4,6/3,5-Pentahydroxycyclohexanone. scyllo-Inositol + NADP+ <=> 2,4,6/3,5-Pentahydroxycyclohexanone + NADPH + H+ (R09954, EC 1.1.1.371, 1.1.1.-). Catalysed by scyllo-inositol 2-dehydrogenase (NADP+): yvaA (BL00819); scyllo-inositol 2-dehydrogenase (NADP+): yulF (BL02522).

This pathway is Inositol phosphate metabolism - Bacillus licheniformis ATCC 14580.
KEGG pathway bli00562
Class: Metabolism > Carbohydrate metabolism
